# Protein biosynthesis > ribosome biogenesis > large ribosomal subunit (LSU) > LSU proteome > component RPL30

Organism: Physcomitrium patens
Source: MapMan bin assignment (PLAZA 5.0)

Genes assigned to this bin (5):
Pp3c4_15480 LOC112289650 Pp3c5_4330 LOC112292981 LOC112277110

Identifier: 17.1.2.1.31
Parent bin: Protein biosynthesis > ribosome biogenesis > large ribosomal subunit (LSU) > LSU proteome
